AGORA2 Lachnospiraceae nov ERR1022343: Inositol phosphate metabolism
Organism: Lachnospiraceae nov ERR1022343
3 reactions and 1 gene.
Reactions are grouped by the subsystem they have in other AGORA2 strains.

reaction | equation | compartment | EC | gene rule | PMID
Myo-Inositol 1-Phosphatase | H2O + 1D-myo-inositol 1-phosphate(2-) -> myo-inositol + phosphate | cytoplasm | 3.1.3.25 | ERR1022343.contigs.RAST.CDS.1884 | -
Myo-Inositol 3-Phosphatase | H2O + 1D-myo-inositol 3-phosphate(2-) -> myo-inositol + phosphate | cytoplasm | 3.1.3.25 | ERR1022343.contigs.RAST.CDS.1884 | -
Myo-Inositol 4-Phosphatase | H2O + 1D-myo-inositol 4-phosphate(2-) -> myo-inositol + phosphate | cytoplasm | 3.1.3.25 | ERR1022343.contigs.RAST.CDS.1884 | -